Organism: Manihot esculenta
Source: MapMan bin assignment (MapMan store resource 540)

Genes assigned to this bin (2):
- LOC110617507 (uncharacterized LOC110617507)
- LOC110606079 (uncharacterized LOC110606079)

MapMan bin: Protein biosynthesis > organelle machinery > mitochondrial ribosome biogenesis > large ribosomal subunit proteome > component mL105
Identifier: 17.6.1.2.41
Parent bin: Protein biosynthesis > organelle machinery > mitochondrial ribosome biogenesis > large ribosomal subunit proteome
